Pathway: Nitrogen metabolism - Methylobacterium mesophilicum
KEGG pathway mmes00910
Organism: Methylobacterium mesophilicum (Prokaryotes > Bacteria > Alphaproteobacteria > Methylobacterium)
Projected from a reference pathway through KEGG orthologs, so not all of it need apply to this organism.
Class: Metabolism > Energy metabolism

The biological process of the nitrogen cycle is a complex interplay among different microorganisms catalyzing different reactions, where nitrogen is found in various oxidation states ranging from +5 in nitrate to -3 in ammonia. The core nitrogen cycle involves four reduction pathways and two oxidation pathways. Nitrogen fixation is the process of reducing atmospheric molecular nitrogen to ammonia, a biologically useful reduced form incorporated into amino acids and other vital compounds. The ability of fixing atmospheric nitrogen by the nitrogenase enzyme complex is present in restricted prokaryotes (diazotrophs). The other reduction pathways are assimilatory nitrate reduction and dissimilatory nitrate reduction both for conversion to ammonia, and denitrification. Denitrification is a respiration in which nitrate or nitrite is reduced as a terminal electron acceptor under low oxygen or anoxic conditions, producing gaseous nitrogen compounds (N2, NO and N2O) to the atmosphere. The two oxidation pathways are nitrification and anaerobic ammonium oxidation (anammox). Nitrification is the oxidation of ammonia (NH3) with oxygen into nitrite followed by the oxidation of nitrite into nitrate. The first step is performed by ammonia-oxidizing microorganisms (e.g., Nitrosomonas and Nitrosococcus) and the second step by nitrite-oxidizing microorganisms (e.g., Nitrobacter). Anammox is a biochemical process of oxidizing ammonium (NH4+) into dinitrogen gas (N2) using nitrite as an electron acceptor. It occurs in the anammoxosome, a membrane bound compartment inside the cytoplasm, of anammox bacteria (e.g., Planctomycetes).

[Assimilatory nitrate reduction, nitrate => ammonia (module M00531, complete in this genome)]
1. Nitrate <=> Nitrite. Nitrite + Acceptor + H2O <=> Nitrate + Reduced acceptor (R00798, EC 1.7.99.-). Catalysed by assimilatory nitrate reductase catalytic subunit: MMSR116_20205.
2. Nitrite => Ammonia. Ammonia + 2 H2O + 6 Oxidized ferredoxin <=> Nitrite + 6 Reduced ferredoxin + 6 H+ (R00790, EC 1.7.7.1). Catalysed by ferredoxin-nitrite reductase: MMSR116_20195. Alternatively: Ammonia + 3 NAD+ + 2 H2O <=> Nitrite + 3 NADH + 3 H+ (R00787, EC 1.7.1.4). Catalysed by nitrite reductase [NAD(P)H] large subunit: MMSR116_20190. Alternatively: Ammonia + 3 NADP+ + 2 H2O <=> Nitrite + 3 NADPH + 3 H+ (R00789, EC 1.7.1.4). Catalysed by nitrite reductase [NAD(P)H] large subunit: MMSR116_20190.

[Further reactions]
* Ammonia => L-Glutamine. ATP + L-Glutamate + Ammonia <=> ADP + Orthophosphate + L-Glutamine (R00253, EC 6.3.1.2). Catalysed by glutamine synthetase: glnA (MMSR116_28950), MMSR116_28955, glnT (MMSR116_29790).
* L-Glutamate <=> Ammonia. L-Glutamate + NADP+ + H2O <=> 2-Oxoglutarate + Ammonia + NADPH + H+ (R00248, EC 1.4.1.13). Catalysed by glutamate synthase (NADPH) large chain: gltB (MMSR116_10585); glutamate synthase (NADPH) small chain: MMSR116_10580.
* L-Glutamine => L-Glutamate. 2 L-Glutamate + NADP+ <=> L-Glutamine + 2-Oxoglutarate + NADPH + H+ (R00114, EC 1.4.1.13). Catalysed by glutamate synthase (NADPH) large chain: gltB; glutamate synthase (NADPH) small chain: MMSR116_10580.
* CO2 => HCO3-. HCO3- + H+ <=> CO2 + H2O (R10092, EC 4.2.1.1). Catalysed by carbonic anhydrase: MMSR116_01715, MMSR116_06675, MMSR116_17690, MMSR116_20255; carbonic anhydrase: MMSR116_21355.
* HCO3- + Cyanate => Carbamate. Cyanate + H+ + HCO3- <=> CO2 + Carbamate (R03546, EC 4.2.1.104). Catalysed by cyanate lyase: cynS (MMSR116_09710).
* 2-Nitropropane => Nitrite. Ethylnitronate + Oxygen + Reduced FMN <=> Acetaldehyde + Nitrite + FMN + H2O (R00025, EC 1.13.12.16). Catalysed by nitronate monooxygenase: MMSR116_25020.
* Nitrile => Ammonia. Nitrile + 2 H2O <=> Carboxylate + Ammonia (R00540, EC 3.5.5.1). Catalysed by nitrilase: MMSR116_00720, MMSR116_00750.

[Other genes on the map]
* MMSR116_00175: MFS transporter, NNP family, nitrate/nitrite transporter [K02575]

[Compounds on the reference map, across all species]
Oxygen; CO2; Ammonia; L-Glutamate; Formate; L-Glutamine; Nitrite; Carbamoyl phosphate; Hydroxylamine; Nitrate; HCO3-; Formamide; Nitric oxide; Nitrogen; Nitrile; Nitrous oxide; Cyanate; Carbamate; Hydrazine; Nitroalkane

[Modules complete in this genome]
* Assimilatory nitrate reduction, nitrate => ammonia (M00531)

[Related pathways]
* Arginine biosynthesis; Alanine, aspartate and glutamate metabolism; Cyanoamino acid metabolism; Glyoxylate and dicarboxylate metabolism; Methane metabolism; Other carbon fixation pathways
